7,8-dihydroneopterin triphosphate biosynthesis in Fusarium longipes

Class: Cofactor biosynthesis. Proteins placed by automatic annotation (unreviewed entries).

Sub-pathway: 7,8-dihydroneopterin triphosphate from GTP
Step 1 of 1: GTP cyclohydrolase I (EC 3.5.4.16). Genes: FLONG3_5317 (A0A395SWJ2)
  GTP + H2O = 7,8-dihydroneopterin 3'-triphosphate + formate + H(+) [RHEA:17473]
